Riboflavin biosynthesis in Faecalibacter macacae

Class: Cofactor biosynthesis. Proteins placed by automatic annotation (unreviewed entries).

Sub-pathway: 2-hydroxy-3-oxobutyl phosphate from D-ribulose 5-phosphate
Step 1 of 1: 3,4-dihydroxy-2-butanone-4-phosphate synthase (EC 4.1.99.12). Genes: ribB (EAH69_02970, A0A3L9MGH0)
  D-ribulose 5-phosphate = (2S)-2-hydroxy-3-oxobutyl phosphate + formate + H(+) [RHEA:18457]

Sub-pathway: 5-amino-6-(D-ribitylamino)uracil from GTP
Step 2 of 4: diaminohydroxyphosphoribosylaminopyrimidine deaminase (EC 3.5.4.26); 5-amino-6-(5-phosphoribosylamino)uracil reductase (EC 1.1.1.193). Genes: ribD (EAH69_06125, A0A3L9MCI4)
  2,5-diamino-6-hydroxy-4-(5-phosphoribosylamino)-pyrimidine + H2O + H(+) = 5-amino-6-(5-phospho-D-ribosylamino)uracil + NH4(+) [RHEA:21868]
  5-amino-6-(5-phospho-D-ribitylamino)uracil + NADP(+) = 5-amino-6-(5-phospho-D-ribosylamino)uracil + NADPH + H(+) [RHEA:17845]

Sub-pathway: riboflavin from 2-hydroxy-3-oxobutyl phosphate and 5-amino-6-(D-ribitylamino)uracil
Step 1 of 2: 6,7-dimethyl-8-ribityllumazine synthase (EC 2.5.1.78). Genes: ribH (EAH69_00195, A0A3L9MPN1)
  (2S)-2-hydroxy-3-oxobutyl phosphate + 5-amino-6-(D-ribitylamino)uracil = 6,7-dimethyl-8-(1-D-ribityl)lumazine + phosphate + 2 H2O + H(+) [RHEA:26152]
